Organism: Marinilabilia rubra. Proteins placed by automatic annotation (unreviewed entries).

Member: tRNA-guanosine(34) preQ1 transglycosylase (EC 2.4.2.29). Genes: tgt (DDZ16_11965, A0A2U2B8C9)
  7-aminomethyl-7-carbaguanine + guanosine(34) in tRNA = 7-aminomethyl-7-carbaguanosine(34) in tRNA + guanine [RHEA:24104]
Member: S-adenosylmethionine:tRNA ribosyltransferase-isomerase (EC 2.4.99.17). Genes: queA (DDZ16_09720, A0A2U2B9I7), queA (DDZ16_03905, A0A2U2BCJ2)
  7-aminomethyl-7-carbaguanosine(34) in tRNA + S-adenosyl-L-methionine = epoxyqueuosine(34) in tRNA + adenine + L-methionine + 2 H(+) [RHEA:32155]
Member: epoxyqueuosine reductase (EC 1.17.99.6). Genes: queG (DDZ16_11465, A0A2U2B816)
  epoxyqueuosine(34) in tRNA + AH2 = queuosine(34) in tRNA + A + H2O [RHEA:32159]

Pathway: tRNA-queuosine biosynthesis (trna modification) in Marinilabilia rubra.
